Glycine, serine and threonine metabolism - Desulfovibrio subterraneus
KEGG pathway dsb00260
Organism: Desulfovibrio subterraneus (Prokaryotes > Bacteria > Thermodesulfobacteriota > Desulfovibrio)
Projected from a reference pathway through KEGG orthologs, so not all of it need apply to this organism.
Class: Metabolism > Amino acid metabolism

[Glycine cleavage system (module M00621, complete in this genome)]
Step 1: Glycine + Lipoylprotein <=> [Protein]-S8-aminomethyldihydrolipoyllysine + CO2 (R03425, EC 1.4.4.2). Catalysed by glycine cleavage system P protein (glycine dehydrogenase) subunit 1: gcvPA (LN040_01925); glycine cleavage system P protein (glycine dehydrogenase) subunit 2: gcvPB (LN040_01920).
Step 2: [Protein]-S8-aminomethyldihydrolipoyllysine + Tetrahydrofolate <=> Dihydrolipoylprotein + 5,10-Methylenetetrahydrofolate + Ammonia (R04125, EC 2.1.2.10). Catalysed by glycine cleavage system T protein (aminomethyltransferase): gcvT (LN040_02715).
Step 3: Dihydrolipoylprotein => Lipoylprotein. Dihydrolipoylprotein + NAD+ <=> Lipoylprotein + NADH + H+ (R03815, EC 1.8.1.4). Catalysed by dihydrolipoyl dehydrogenase: LN040_01915, lpdA (LN040_10850).
Step 4: From the substrate of step 2: Glycine + Tetrahydrofolate => Ammonia + 5,10-Methylenetetrahydrofolate. Glycine + Tetrahydrofolate + NAD+ <=> 5,10-Methylenetetrahydrofolate + Ammonia + CO2 + NADH + H+ (R01221, EC 1.4.1.27). Catalysed by glycine cleavage system P protein (glycine dehydrogenase) subunit 1: gcvPA; glycine cleavage system P protein (glycine dehydrogenase) subunit 2: gcvPB; dihydrolipoyl dehydrogenase: LN040_01915, lpdA; glycine cleavage system T protein (aminomethyltransferase): gcvT; glycine cleavage system H protein: gcvH (LN040_01930), gcvH (LN040_10845).

[Threonine biosynthesis, aspartate => homoserine => threonine (module M00018, partly present)]
Step 1: L-Aspartate => 4-Phospho-L-aspartate. ATP + L-Aspartate <=> ADP + 4-Phospho-L-aspartate (R00480, EC 2.7.2.4). Catalysed by aspartate kinase: LN040_03090.
Step 2: 4-Phospho-L-aspartate => L-Aspartate 4-semialdehyde. L-Aspartate 4-semialdehyde + Orthophosphate + NADP+ <=> 4-Phospho-L-aspartate + NADPH + H+ (R02291, EC 1.2.1.11). Catalysed by aspartate-semialdehyde dehydrogenase: LN040_08350.
Step 3: L-Aspartate 4-semialdehyde <=> L-Homoserine. L-Homoserine + NAD+ <=> L-Aspartate 4-semialdehyde + NADH + H+ (R01773, EC 1.1.1.3). Catalysed by homoserine dehydrogenase: LN040_05515. Alternatively: L-Homoserine + NADP+ <=> L-Aspartate 4-semialdehyde + NADPH + H+ (R01775, EC 1.1.1.3). Catalysed by homoserine dehydrogenase: LN040_05515.
Step 4: L-Homoserine => O-Phospho-L-homoserine. Reaction R01771. No gene is listed for this step.
Step 5: O-Phospho-L-homoserine => L-Threonine. O-Phospho-L-homoserine + H2O <=> L-Threonine + Orthophosphate (R01466, EC 4.2.3.1). Catalysed by threonine synthase: thrC (LN040_13280).

[Further reactions]
Glycine <=> L-Serine. 5,10-Methylenetetrahydrofolate + Glycine + H2O <=> Tetrahydrofolate + L-Serine (R00945, EC 2.1.2.1). Catalysed by glycine hydroxymethyltransferase: LN040_17640.
L-Serine => Pyruvate. L-Serine <=> Pyruvate + Ammonia (R00220, EC 4.3.1.17). Catalysed by L-serine dehydratase: LN040_00565, LN040_00570, LN040_13225.
L-Threonine <=> Glycine. L-Threonine <=> Glycine + Acetaldehyde (R00751, EC 4.1.2.48). Catalysed by threonine aldolase: LN040_01605.
Glycine <=> L-Allothreonine. L-Allothreonine <=> Glycine + Acetaldehyde (R06171, EC 4.1.2.48). Catalysed by threonine aldolase: LN040_01605.
L-Serine <=> D-Serine (R00589, EC 5.1.1.10). Catalysed by amino-acid racemase: LN040_01390.
D-Serine <=> Pyruvate. D-Serine <=> Pyruvate + Ammonia (R00221, EC 4.3.1.18). Catalysed by D-serine dehydratase: dsdA (LN040_12905).
L-Serine => Phosphatidylserine. CDP-diacylglycerol + L-Serine <=> CMP + Phosphatidylserine (R01800, EC 2.7.8.8). Catalysed by CDP-diacylglycerol---serine O-phosphatidyltransferase: pssA (LN040_14150).
L-Serine => L-Tryptophan. L-Serine + Indoleglycerol phosphate <=> L-Tryptophan + D-Glyceraldehyde 3-phosphate + H2O (R02722, EC 4.2.1.20). Catalysed by tryptophan synthase alpha chain: trpA (LN040_08700); tryptophan synthase beta chain: trpB (LN040_08705), trpB (LN040_13420).
D-Glycerate <=> Hydroxypyruvate. D-Glycerate + NAD+ <=> Hydroxypyruvate + NADH + H+ (R01388, EC 1.1.1.29). Catalysed by glycerate dehydrogenase: LN040_04350.
D-Glycerate => 2-Phospho-D-glycerate. D-Glycerate + ATP <=> 2-Phospho-D-glycerate + ADP (R08572, EC 2.7.1.165). Catalysed by glycerate 2-kinase: LN040_06620.
2-Phospho-D-glycerate <=> 3-Phospho-D-glycerate (R01518, EC 5.4.2.11, 5.4.2.12). Catalysed by 2,3-bisphosphoglycerate-dependent phosphoglycerate mutase: gpmA (LN040_15320); 2,3-bisphosphoglycerate-independent phosphoglycerate mutase: gpmI (LN040_02305); 2,3-bisphosphoglycerate-independent phosphoglycerate mutase: LN040_05510.

[Modules complete in this genome]
Glycine cleavage system (M00621)
